Glycerophospholipid metabolism - Peptostreptococcaceae bacterium oral taxon 929
KEGG pathway pbq00564
Organism: Peptostreptococcaceae bacterium oral taxon 929 (Prokaryotes > Bacteria > Clostridia > unclassified Peptostreptococcaceae)
Derived from the reference map by orthology, which does not show that the pathway is active here.
Only part of this genome's gene assignments is listed here.
Class: Metabolism > Lipid metabolism

Reactions
* Phosphatidate => CDP-diacylglycerol. CTP + Phosphatidate <=> Diphosphate + CDP-diacylglycerol (R01799, EC 2.7.7.41). Catalysed by phosphatidate cytidylyltransferase: C3V37_00965.
* sn-Glycerol 3-phosphate <=> Glycerone phosphate. sn-Glycerol 3-phosphate + NAD+ <=> Glycerone phosphate + NADH + H+ (R00842, EC 1.1.1.94). Catalysed by glycerol-3-phosphate dehydrogenase (NAD(P)+): C3V37_02110.
* 1-Acyl-sn-glycerol 3-phosphate => Phosphatidate. Phosphatidate + CoA <=> 1-Acyl-sn-glycerol 3-phosphate + Acyl-CoA (R02241, EC 2.3.1.51). Catalysed by 1-acyl-sn-glycerol-3-phosphate acyltransferase: C3V37_00880.
* sn-Glycerol 3-phosphate <=> Glycerone phosphate. sn-Glycerol 3-phosphate + NADP+ <=> Glycerone phosphate + NADPH + H+ (R00844, EC 1.1.1.94). Catalysed by glycerol-3-phosphate dehydrogenase (NAD(P)+): C3V37_02110.
* sn-Glycerol 3-phosphate => 1-Acyl-sn-glycerol 3-phosphate. Acyl phosphate + sn-Glycerol 3-phosphate <=> 1-Acyl-sn-glycerol 3-phosphate + Orthophosphate (R12241, EC 2.3.1.275). Catalysed by acyl phosphate:glycerol-3-phosphate acyltransferase: plsY (C3V37_02115).
* CDP-diacylglycerol => Phosphatidylglycerophosphate. CDP-diacylglycerol + sn-Glycerol 3-phosphate <=> CMP + Phosphatidylglycerophosphate (R01801, EC 2.7.8.5). Catalysed by CDP-diacylglycerol---glycerol-3-phosphate 3-phosphatidyltransferase: pgsA (C3V37_00215).
* Phosphatidylglycerol => Cardiolipin. 2 Phosphatidylglycerol <=> Cardiolipin + Glycerol (R07390, EC 2.7.8.-). Catalysed by cardiolipin synthase A/B: cls (C3V37_00830).
